Malonyl-CoA biosynthesis in Coleofasciculus chthonoplastes PCC 7420

Class: Lipid metabolism. Proteins placed by automatic annotation (unreviewed entries).

Sub-pathway: malonyl-CoA from acetyl-CoA
Step 1 of 1: biotin carboxylase (EC 6.3.4.14). Genes: MC7420_6360 (B4VQU4)
  N(6)-biotinyl-L-lysyl-[protein] + hydrogencarbonate + ATP = N(6)-carboxybiotinyl-L-lysyl-[protein] + ADP + phosphate + H(+) [RHEA:13501]
Step 1 of 1: acetyl-CoA carboxytransferase (EC 2.1.3.15). Genes: accD (MC7420_5633, B4VPE7), accA (MC7420_681, B4VSW5)
  N(6)-carboxybiotinyl-L-lysyl-[protein] + acetyl-CoA = N(6)-biotinyl-L-lysyl-[protein] + malonyl-CoA [RHEA:54728]
